Organism: Trochodendron aralioides
Source: MapMan bin assignment (PLAZA 5.0)

Genes assigned to this bin (1):
- TAR375G0984

MapMan bin: Solute transport > carrier-mediated transport > MOP superfamily > lipid-linked oligosaccharide transporter (RFT)
Identifier: 24.2.4.2
Parent bin: Solute transport > carrier-mediated transport > MOP superfamily
